Glycolate biosynthesis in Halovulum dunhuangense

Class: Organic acid metabolism. Proteins placed by automatic annotation (unreviewed entries).

Sub-pathway: glycolate from 2-phosphoglycolate
Step 1 of 1: phosphoglycolate phosphatase (EC 3.1.3.18). Genes: gph (HMH01_10370, A0A849L3R5), HMH01_11680 (A0A849L432)
  2-phosphoglycolate + H2O = glycolate + phosphate [RHEA:14369]
